Pathway: Protein export - Staphylococcus pasteuri
KEGG pathway spas03060
Organism: Staphylococcus pasteuri (Prokaryotes > Bacteria > Bacilli > Staphylococcus)
Projected from a reference pathway through KEGG orthologs, so not all of it need apply to this organism.
Class: Genetic Information Processing > Folding, sorting and degradation

The protein export is the active transport of proteins from the cytoplasm to the exterior of the cell, or to the periplasmic compartment in Gram-negative bacteria. The sec dependent pathway is the general protein export system that transports newly synthesized proteins into or across the cell membrane. The translocation channel is formed from a conserved trimeric membrane protein complex, called the Sec61/SecY complex. The twin-arginine translocation (Tat) pathway is another protein transport system that transports folded proteins in bacteria, archaea, and chloroplasts. Many Tat systems comprise three functionally different membrane proteins, TatA, TatB, and TatC, but TatA and TatE seem to have overlapping functions, with TatA having by far the more important role.

Genes:
- secY1 (STP1_0706): preprotein translocase subunit SecY [K03076]
- secY2 (STP1_1265): accessory Sec system translocase SecY [K03076]
- STP1_1617: preprotein translocase, SecE subunit [K03073]
- secG (STP1_1867): preprotein translocase subunit SecG [K03075]
- STP1_0207: putative export membrane protein SecDF [K12257]
- yajC (STP1_0208): preprotein translocase subunit YajC [K03210]
- STP1_0525: membrane protein insertase, YidC/Oxa1 family [K03217]
- STP1_0934: YidC/Oxa1 family membrane protein insertase [K03217]
- STP1_1287: YidC/Oxa1 domain-containing protein [K03217]
- secA2 (STP1_1269): accessory Sec system translocase SecA2 [K03070; EC 7.4.2.8]
- secA1 (STP1_1840): protein translocase subunit SecA [K03070; EC 7.4.2.8]
- STP1_2268: putative signal recognition particle protein [K03106; EC 3.6.5.4]
- ftsY (STP1_2266): signal recognition particle-docking protein FtsY [K03110]
- tatA (STP1_0862): Tat family twin arginine targeting transporter TatA [K03116]
- tatC (STP1_0863): Tat family twin arginine targeting transporter TatC [K03118]
- STP1_1439: signal peptidase I [K03100; EC 3.4.21.89]
- STP1_2045: signal peptidase I [K03100; EC 3.4.21.89]
- STP1_2227: signal peptidase II [K03101; EC 3.4.23.36]
